A KEGG organism pathway
Organism: Aricia agestis (brown argus) (Eukaryotes > Animals > Insects > Lepidoptera)
Genes are placed on KEGG's reference pathway by orthology. The organism may not use every step.

Reactions
  cis-4-Hydroxy-D-proline => 1-Pyrroline-4-hydroxy-2-carboxylate. cis-4-Hydroxy-D-proline + Oxygen <=> 1-Pyrroline-4-hydroxy-2-carboxylate + Hydrogen peroxide (R04221, EC 1.4.3.3). Catalysed by D-amino-acid oxidase: Daao2 (121734164).
  D-Ornithine => 5-Amino-2-oxopentanoic acid. D-Ornithine + H2O + Oxygen <=> 5-Amino-2-oxopentanoic acid + Ammonia + Hydrogen peroxide (R02457, EC 1.4.3.3). Catalysed by D-amino-acid oxidase: Daao2.
  D-Arginine => 5-Guanidino-2-oxopentanoate. D-Arginine + H2O + Oxygen <=> 5-Guanidino-2-oxopentanoate + Ammonia + Hydrogen peroxide (R02923, EC 1.4.3.3). Catalysed by D-amino-acid oxidase: Daao2.
  D-Aspartate => Oxaloacetate. D-Aspartate + H2O + Oxygen <=> Oxaloacetate + Ammonia + Hydrogen peroxide (R00359, EC 1.4.3.1). Catalysed by D-aspartate oxidase: Daao1 (121740317).
  D-Glutamine => D-Glutamate. D-Glutamine + H2O <=> D-Glutamate + Ammonia (R01579, EC 3.5.1.2). Catalysed by glutaminase: GLS (121730046).
  D-Proline => 1-Pyrroline-2-carboxylate. D-Proline + Oxygen <=> 1-Pyrroline-2-carboxylate + Hydrogen peroxide (R02894, EC 1.4.3.3). Catalysed by D-amino-acid oxidase: Daao2.

The pathway described above: D-Amino acid metabolism - Aricia agestis (brown argus)
KEGG pathway aage00470
Class: Metabolism > Metabolism of other amino acids
